Hydrogen sulfide biosynthesis in Synechococcus elongatus PCC 7942 = FACHB-805

Class: Sulfur metabolism. Proteins placed by automatic annotation (unreviewed entries).

Sub-pathway: sulfite from sulfate
Step 2 of 3: adenylyl-sulfate kinase (EC 2.7.1.25). Genes: cysC (Synpcc7942_0939, Q31PQ0)
  adenosine 5'-phosphosulfate + ATP = 3'-phosphoadenylyl sulfate + ADP + H(+) [RHEA:24152]
